Organism: Arabidopsis thaliana
Source: MapMan bin assignment (PLAZA 5.0)

Genes assigned to this bin (1):
- OTP84 (Tetratricopeptide repeat (TPR)-like superfamily protein)

MapMan bin: RNA processing > organelle machinery > RNA modification > C-to-U RNA editing > PPR-type RNA editing factor activities > RNA editing factor (OTP84)
Identifier: 16.11.3.3.4.49
Parent bin: RNA processing > organelle machinery > RNA modification > C-to-U RNA editing > PPR-type RNA editing factor activities
